A KEGG organism pathway
Organism: Trifolium pratense (red clover) (Eukaryotes > Plants > Eudicots > Pea family)
The steps and any description are KEGG's general ones. This genome's genes are matched to them by orthology.

Reaction sequence 1
(1) Pimeloyl-[acyl-carrier protein] => 8-Amino-7-oxononanoate. Pimeloyl-[acyl-carrier protein] + L-Alanine <=> 8-Amino-7-oxononanoate + Acyl-carrier protein + CO2 (R10124, EC 2.3.1.47). Catalysed by 8-amino-7-oxononanoate synthase: 123919016.
(2) New starting compound: Pimeloyl-CoA => 8-Amino-7-oxononanoate. Pimeloyl-CoA + L-Alanine <=> 8-Amino-7-oxononanoate + CoA + CO2 (R03210, EC 2.3.1.47). Catalysed by 8-amino-7-oxononanoate synthase: 123919016.
(3) 8-Amino-7-oxononanoate => 7,8-Diaminononanoate. S-Adenosyl-L-methionine + 8-Amino-7-oxononanoate <=> S-Adenosyl-4-methylthio-2-oxobutanoate + 7,8-Diaminononanoate (R03231, EC 2.6.1.62). Catalysed by bifunctional dethiobiotin synthetase / spermidine---8-amino-7-oxononanoate transaminase: 123908573.
(4) 7,8-Diaminononanoate => Dethiobiotin. ATP + 7,8-Diaminononanoate + CO2 <=> ADP + Orthophosphate + Dethiobiotin (R03182, EC 6.3.3.3). Catalysed by bifunctional dethiobiotin synthetase / spermidine---8-amino-7-oxononanoate transaminase: 123908573.
(5) Dethiobiotin => Biotin. Dethiobiotin + Sulfur donor + 2 S-Adenosyl-L-methionine + 2 e- + 2 H+ <=> Biotin + 2 L-Methionine + 2 5'-Deoxyadenosine (R01078, EC 2.8.1.6). Catalysed by biotin synthase: 123917659.

Reaction sequence 2 (genes listed for only part of it)
(1) Malonyl-[acyl-carrier protein] => Malonyl-[acp] methyl ester. Reaction R09543. No gene is listed for this step.
(2) Malonyl-[acp] methyl ester => 3-Ketoglutaryl-[acp] methyl ester. Malonyl-[acp] methyl ester + Malonyl-[acyl-carrier protein] <=> 3-Ketoglutaryl-[acp] methyl ester + CO2 + Acyl-carrier protein (R10115, EC 2.3.1.179). Catalysed by 3-oxoacyl-[acyl-carrier-protein] synthase II: 123905963, 123912871, 123915617, 123921402.
(3) 3-Ketoglutaryl-[acp] methyl ester => 3-Hydroxyglutaryl-[acp] methyl ester. 3-Ketoglutaryl-[acp] methyl ester + NADPH + H+ <=> 3-Hydroxyglutaryl-[acp] methyl ester + NADP+ (R10116, EC 1.1.1.100). Catalysed by 3-oxoacyl-[acyl-carrier protein] reductase: 123882965, 123889924, 123889925, 123892500, 123893232, 123908008.
(4) 3-Hydroxyglutaryl-[acp] methyl ester => Enoylglutaryl-[acp] methyl ester. 3-Hydroxyglutaryl-[acp] methyl ester <=> Enoylglutaryl-[acp] methyl ester + H2O (R10117, EC 4.2.1.59). Catalysed by 3-hydroxyacyl-[acyl-carrier-protein] dehydratase: 123908053, 123910624, 123918317.
(5) Enoylglutaryl-[acp] methyl ester => Glutaryl-[acp] methyl ester. Enoylglutaryl-[acp] methyl ester + NADPH + H+ <=> Glutaryl-[acp] methyl ester + NADP+ (R10118, EC 1.3.1.10). Catalysed by enoyl-[acyl-carrier protein] reductase I: 123892478, 123917742.
(6) Glutaryl-[acp] methyl ester => 3-Ketopimeloyl-[acp] methyl ester. Glutaryl-[acp] methyl ester + Malonyl-[acyl-carrier protein] <=> 3-Ketopimeloyl-[acp] methyl ester + CO2 + Acyl-carrier protein (R10119, EC 2.3.1.179). Catalysed by 3-oxoacyl-[acyl-carrier-protein] synthase II: 123905963, 123912871, 123915617, 123921402.
(7) 3-Ketopimeloyl-[acp] methyl ester => 3-Hydroxypimeloyl-[acp] methyl ester. 3-Ketopimeloyl-[acp] methyl ester + NADPH + H+ <=> 3-Hydroxypimeloyl-[acp] methyl ester + NADP+ (R10120, EC 1.1.1.100). Catalysed by 3-oxoacyl-[acyl-carrier protein] reductase: 123882965, 123889924, 123889925, 123892500, 123893232, 123908008.
(8) 3-Hydroxypimeloyl-[acp] methyl ester => Enoylpimeloyl-[acp] methyl ester. 3-Hydroxypimeloyl-[acp] methyl ester <=> Enoylpimeloyl-[acp] methyl ester + H2O (R10121, EC 4.2.1.59). Catalysed by 3-hydroxyacyl-[acyl-carrier-protein] dehydratase: 123908053, 123910624, 123918317.
(9) Enoylpimeloyl-[acp] methyl ester => Pimeloyl-[acyl-carrier protein] methyl ester. Enoylpimeloyl-[acp] methyl ester + NADPH + H+ <=> Pimeloyl-[acyl-carrier protein] methyl ester + NADP+ (R10122, EC 1.3.1.10). Catalysed by enoyl-[acyl-carrier protein] reductase I: 123892478, 123917742.
(10) Pimeloyl-[acyl-carrier protein] methyl ester => Pimeloyl-[acyl-carrier protein]. Reaction R09725. No gene is listed for this step.

Further reactions
* 8-Amino-7-(carboxyamino)nonanoate => Dethiobiotin. 8-Amino-7-(carboxyamino)nonanoate + ATP <=> Dethiobiotin + ADP + Orthophosphate (R12934, EC 6.3.3.3). Catalysed by bifunctional dethiobiotin synthetase / spermidine---8-amino-7-oxononanoate transaminase: 123908573.
* 8-Amino-7-oxononanoate => 7,8-Diaminononanoate. Spermidine + 8-Amino-7-oxononanoate <=> N-(3-Aminopropyl)-4-aminobutanal + 7,8-Diaminononanoate (R13517, EC 2.6.1.127). Catalysed by bifunctional dethiobiotin synthetase / spermidine---8-amino-7-oxononanoate transaminase: 123908573.
* Biotin => Biotinyl-5'-AMP. ATP + Biotin <=> Diphosphate + Biotinyl-5'-AMP (R01074, EC 6.3.4.10, 6.3.4.11, 6.3.4.15, 6.3.4.9). Catalysed by biotin---protein ligase: 123896894.
* Biotinyl-5'-AMP => Holo-[carboxylase]. Biotinyl-5'-AMP + Apo-[carboxylase] <=> AMP + Holo-[carboxylase] (R05145, EC 6.3.4.10, 6.3.4.11, 6.3.4.15, 6.3.4.9). Catalysed by biotin---protein ligase: 123896894.

The pathway described above: Biotin metabolism - Trifolium pratense (red clover)
KEGG pathway tpra00780
Class: Metabolism > Metabolism of cofactors and vitamins

Biotin (vitamin H or vitamin B7) is the essential cofactor of biotin-dependent carboxylases, such as pyruvate carboxylase and acetyl-CoA carboxylase. Mammals cannot synthesize biotin, while in bacteria, fungi, and plants it is synthesized from pimelate thioester through different pathways. In E. coli and many organisms, pimelate thioester is derived from malonyl-ACP. The pathway starts with the methylation to malonyl-ACP methyl ester, followed by the fatty acid chain elongation cycle to form pimeloyl-ACP methyl ester, which is then demethylated to form pimeloyl-ACP. Pimeloyl-ACP is converted to biotin through the final four steps in the biotin bicyclic ring assembly, which are conserved among biotin-producing organisms. In B. subtilis, biotin is derived from pimeloyl-ACP formed by oxidative cleavage of long-chain acyl-ACPs. Some bacteria synthesize biotin from pimeloyl-CoA derived from pimelate. Biotin is covalently attached to biotin-dependent carboxylase by biotin protein ligase, also known as holocarboxylase synthase in mammals, to form an active holocarboxylase. After degradation of the biotinylated carboxylase into biocytin, it is further degraded by biotinidase to release free biotin, which is recycled in holocarboxylase synthesis. Biotin is catabolized by beta-oxidation of the valeric acid side chain or oxidation of sulfur in the heterocyclic ring.

Modules complete in this genome
* Biotin biosynthesis, pimeloyl-ACP/CoA => biotin (M00123)
